Organism: Phyllostachys edulis
Source: MapMan bin assignment (PLAZA 5.0)

Component COI (7):
PH02Gene03483, PH02Gene07701, PH02Gene11388, PH02Gene19974, PH02Gene38762, PH02Gene39785, PH02Gene47409

Component JAZ (6):
PH02Gene04428, PH02Gene10588, PH02Gene40897, PH02Gene09509, PH02Gene17761, PH02Gene21882

MapMan bin: Phytohormone action > jasmonic acid > perception and signal transduction > receptor complex
Identifier: 11.7.2.1
Parent bin: Phytohormone action > jasmonic acid > perception and signal transduction
Child terms with annotated genes: Phytohormone action > jasmonic acid > perception and signal transduction > receptor complex > component COI (7); Phytohormone action > jasmonic acid > perception and signal transduction > receptor complex > component JAZ (6)
